Organism: Homo sapiens

Components:
- PAK4 (Serine/threonine-protein kinase PAK 4, UniProt O96013)
- RFX1 (MHC class II regulatory factor RFX1, UniProt P22670)
- FOXN2 (Forkhead box protein N2, UniProt P32314)
- RFX2 (DNA-binding protein RFX2, UniProt P48378)
- RFX3 (Transcription factor RFX3, UniProt P48380)
- CDK20 (Cyclin-dependent kinase 20, UniProt Q8IZL9)
- LTO1 (Protein LTO1 homolog, UniProt Q8WV07)
- FOXJ1 (Forkhead box protein J1, UniProt Q92949)
- TBC1D32 (Protein broad-minded, UniProt Q96NH3)
- YAE1 (Protein YAE1 homolog, UniProt Q9NRH1)
- FBXL3 (F-box/LRR-repeat protein 3, UniProt Q9UKT7)
- CFAP20 (Cilia- and flagella-associated protein 20, UniProt Q9Y6A4)

hu.MAP: huMAP3_13353.1
Evidence: machine learning method evidence used in automatic assertion (ECO:0008004)

Complex: Predicted complex CDK20-CFAP20-FBXL3-FOXJ1 and others
Complex Portal accession: CPX-25440